Phosphate and sulfur in Lentzea albida DSM 44437
Subsystem of EMBL GEMs Lentzea albida DSM 44437, a genome-scale metabolic model of Lentzea albida DSM 44437. It holds 8 reactions and 1 gene.
The model file names no subsystems; reactions are grouped by the subsystem or pathway that their identifiers have in BiGG, VMH, KEGG or MetaCyc, so a group may be only a fragment of its pathway.

1. FMN dependent monooxygenase  ethanesulfonate (FDMO1)
   O2 + Ethanesulfonate + Flavin mononucleotide reduced -> Acetaldehyde + FMN + H+ + H2O + Sulfite  (cytosol)
   Genes: WP_089918661.1

2. Sulfite reductase  NADPH2 (SULR_1), EC 1.8.1.2
   4 H+ + 3 NADPH + Sulfite -> 3 H2O + Hydrogen sulfide + 3 NADP+  (cytosol)

3. FmnRD dependent monooxygenase  methanesulfonate (FDMO_1)
   Methanesulfonate + O2 + Flavin mononucleotide reduced -> Formaldehyde + FMN + H+ + H2O + Sulfite  (cytosol)
   Genes: WP_089918661.1

4. FMN dependent monooxygenase  butanesulfonate (FDMO2_1)
   O2 + Butanesulfonate + Flavin mononucleotide reduced -> Butanal + FMN + H+ + H2O + Sulfite  (cytosol)
   Genes: WP_089918661.1

5. FMN dependent monooxygenase  hexanesulfonate (FDMO3_1)
   O2 + Flavin mononucleotide reduced + Hexanesulfonate -> FMN + H+ + H2O + Sulfite + Hexanal  (cytosol)
   Genes: WP_089918661.1

6. FMN dependent monooxygenase  taurine (FDMO4_1)
   O2 + Taurine + Flavin mononucleotide reduced -> FMN + H+ + H2O + Sulfite + Aminoacetaldehyde  (cytosol)
   Genes: WP_089918661.1

7. FMN dependent monooxygenase  sulfoacetate (FDMO5_1)
   O2 + Flavin mononucleotide reduced + Sulfoacetate -> FMN + Glyoxylate + H+ + H2O + Sulfite  (cytosol)
   Genes: WP_089918661.1

8. FMN dependent monooxygenase  isethionate (FDMO6_1)
   O2 + Flavin mononucleotide reduced + Isethionate -> FMN + Glycolaldehyde + H+ + H2O + Sulfite  (cytosol)
   Genes: WP_089918661.1